IMP biosynthesis via salvage pathway in Faecalitalea cylindroides

Class: Purine metabolism. Proteins placed by automatic annotation (unreviewed entries).

Sub-pathway: IMP from hypoxanthine
Step 1 of 1: hypoxanthine phosphoribosyltransferase (EC 2.4.2.8). Genes: B5F14_02600 (A0A1Y4LYA3)
  GMP + diphosphate = guanine + 5-phospho-alpha-D-ribose 1-diphosphate [RHEA:25424]
  IMP + diphosphate = hypoxanthine + 5-phospho-alpha-D-ribose 1-diphosphate [RHEA:17973]
